Organism: Galdieria sulphuraria
Source: MapMan bin assignment (Mercator4 X4, Ensembl Plants 39)

Genes assigned to this bin (1):
- Gasu_49460 (SWI/SNF-related matrix-associated actin-dependent regulator ofchromatin subfamily D)

MapMan bin: Chromatin organisation > chromatin remodeling complexes > additional core components > BAF60 component
Identifier: 12.4.2.2
Parent bin: Chromatin organisation > chromatin remodeling complexes > additional core components
